# Biosynthesis of unsaturated fatty acids - Varanus komodoensis (Komodo dragon)
KEGG pathway vko01040
Organism: Varanus komodoensis (Komodo dragon) (Eukaryotes > Animals > Reptiles > Squamata)
Projected from a reference pathway through KEGG orthologs, so not all of it need apply to this organism.
Class: Metabolism > Lipid metabolism

[beta-Oxidation, peroxisome, VLCFA (module M00861, complete in this genome)]
Step 1: (6Z,9Z,12Z,15Z,18Z,21Z)-Tetracosahexaenoyl-CoA => (2E,6Z,9Z,12Z,15Z,18Z,21Z)-Tetracosaheptaenoyl-CoA. (6Z,9Z,12Z,15Z,18Z,21Z)-Tetracosahexaenoyl-CoA + Oxygen <=> (2E,6Z,9Z,12Z,15Z,18Z,21Z)-Tetracosaheptaenoyl-CoA + Hydrogen peroxide (R07934, EC 1.3.3.6). Catalysed by acyl-CoA oxidase: ACOX3 (123017047), ACOX1 (123035448).
Step 2: (2E,6Z,9Z,12Z,15Z,18Z,21Z)-Tetracosaheptaenoyl-CoA => (3R,6Z,9Z,12Z,15Z,18Z,21Z)-3-Hydroxytetracosahexaenoyl-CoA. (3R,6Z,9Z,12Z,15Z,18Z,21Z)-3-Hydroxytetracosahexaenoyl-CoA <=> (2E,6Z,9Z,12Z,15Z,18Z,21Z)-Tetracosaheptaenoyl-CoA + H2O (R07935, EC 4.2.1.119). Catalysed by (3R)-3-hydroxyacyl-CoA dehydrogenase / 3a,7a,12a-trihydroxy-5b-cholest-24-enoyl-CoA hydratase / enoyl-CoA hydratase 2: HSD17B4 (123031365).
Step 3: (3R,6Z,9Z,12Z,15Z,18Z,21Z)-3-Hydroxytetracosahexaenoyl-CoA => (6Z,9Z,12Z,15Z,18Z,21Z)-3-Oxotetracosahexaenoyl-CoA. (3R,6Z,9Z,12Z,15Z,18Z,21Z)-3-Hydroxytetracosahexaenoyl-CoA + NAD+ <=> (6Z,9Z,12Z,15Z,18Z,21Z)-3-Oxotetracosahexaenoyl-CoA + NADH + H+ (R07936, EC 1.1.1.-). Catalysed by (3R)-3-hydroxyacyl-CoA dehydrogenase / 3a,7a,12a-trihydroxy-5b-cholest-24-enoyl-CoA hydratase / enoyl-CoA hydratase 2: HSD17B4.
Step 4: (6Z,9Z,12Z,15Z,18Z,21Z)-3-Oxotetracosahexaenoyl-CoA => (4Z,7Z,10Z,13Z,16Z,19Z)-Docosahexaenoyl-CoA. (4Z,7Z,10Z,13Z,16Z,19Z)-Docosahexaenoyl-CoA + Acetyl-CoA <=> CoA + (6Z,9Z,12Z,15Z,18Z,21Z)-3-Oxotetracosahexaenoyl-CoA (R07937, EC 2.3.1.16, 2.3.1.176). Catalysed by acetyl-CoA acyltransferase 1: ACAA1 (123020994); sterol carrier protein 2: SCP2 (123023422).
Step 5: New starting compound: (6Z,9Z,12Z,15Z,18Z)-Tetracosapentaenoyl-CoA => (2E,6Z,9Z,12Z,15Z,18Z)-Tetracosahexaenoyl-CoA. (6Z,9Z,12Z,15Z,18Z)-Tetracosapentaenoyl-CoA + Oxygen <=> (2E,6Z,9Z,12Z,15Z,18Z)-Tetracosahexaenoyl-CoA + Hydrogen peroxide (R07950, EC 1.3.3.6). Catalysed by acyl-CoA oxidase: ACOX3, ACOX1.
Step 6: (2E,6Z,9Z,12Z,15Z,18Z)-Tetracosahexaenoyl-CoA => (3R,6Z,9Z,12Z,15Z,18Z)-3-Hydroxytetracosapentaenoyl-CoA. (3R,6Z,9Z,12Z,15Z,18Z)-3-Hydroxytetracosapentaenoyl-CoA <=> (2E,6Z,9Z,12Z,15Z,18Z)-Tetracosahexaenoyl-CoA + H2O (R07951, EC 4.2.1.119). Catalysed by (3R)-3-hydroxyacyl-CoA dehydrogenase / 3a,7a,12a-trihydroxy-5b-cholest-24-enoyl-CoA hydratase / enoyl-CoA hydratase 2: HSD17B4.
Step 7: (3R,6Z,9Z,12Z,15Z,18Z)-3-Hydroxytetracosapentaenoyl-CoA => (6Z,9Z,12Z,15Z,18Z)-3-Oxotetracosapentaenoyl-CoA. (3R,6Z,9Z,12Z,15Z,18Z)-3-Hydroxytetracosapentaenoyl-CoA + NAD+ <=> (6Z,9Z,12Z,15Z,18Z)-3-Oxotetracosapentaenoyl-CoA + NADH + H+ (R07952, EC 1.1.1.-). Catalysed by (3R)-3-hydroxyacyl-CoA dehydrogenase / 3a,7a,12a-trihydroxy-5b-cholest-24-enoyl-CoA hydratase / enoyl-CoA hydratase 2: HSD17B4.
Step 8: (6Z,9Z,12Z,15Z,18Z)-3-Oxotetracosapentaenoyl-CoA => (4Z,7Z,10Z,13Z,16Z)-Docosapentaenoyl-CoA. (4Z,7Z,10Z,13Z,16Z)-Docosapentaenoyl-CoA + Acetyl-CoA <=> CoA + (6Z,9Z,12Z,15Z,18Z)-3-Oxotetracosapentaenoyl-CoA (R07953, EC 2.3.1.16, 2.3.1.176). Catalysed by acetyl-CoA acyltransferase 1: ACAA1; sterol carrier protein 2: SCP2.

[Further reactions]
* (4Z,7Z,10Z,13Z,16Z,19Z)-Docosahexaenoyl-CoA => (4Z,7Z,10Z,13Z,16Z,19Z)-Docosahexaenoic acid. (4Z,7Z,10Z,13Z,16Z,19Z)-Docosahexaenoyl-CoA + H2O <=> CoA + (4Z,7Z,10Z,13Z,16Z,19Z)-Docosahexaenoic acid (R08180, EC 3.1.2.2). Catalysed by acyl-coenzyme A thioesterase 1/2/4: 123026473, 123026797.
* Palmitoyl-CoA => Hexadecanoic acid. Palmitoyl-CoA + H2O <=> CoA + Hexadecanoic acid (R01274, EC 3.1.2.2). Catalysed by acyl-coenzyme A thioesterase 1/2/4: 123026473, 123026797; acyl-coenzyme A thioesterase 7: ACOT7 (123017964).
* Palmitoyl-CoA => 3-Oxostearoyl-CoA + CO2 + CoA. Malonyl-CoA + Palmitoyl-CoA <=> 3-Oxostearoyl-CoA + CoA + CO2 (R07758, EC 2.3.1.199). Catalysed by elongation of very long chain fatty acids protein 6: ELOVL6 (123022545).
* 3-Oxostearoyl-CoA + NADPH + H+ => NADP+ + 3-Hydroxyoctadecanoyl-CoA. 3-Oxostearoyl-CoA + NADPH + H+ <=> 3-Hydroxyoctadecanoyl-CoA + NADP+ (R07759, EC 1.1.1.330). Catalysed by 17beta-estradiol 17-dehydrogenase / very-long-chain 3-oxoacyl-CoA reductase: HSD17B12 (123026754).
* 3-Hydroxyoctadecanoyl-CoA => (2E)-Octadecenoyl-CoA. 3-Hydroxyoctadecanoyl-CoA <=> (2E)-Octadecenoyl-CoA + H2O (R07760, EC 4.2.1.134). Catalysed by very-long-chain (3R)-3-hydroxyacyl-CoA dehydratase: HACD1 (123020747), HACD4 (123022144), HACD2 (123027350), HACD3 (123030805).
* NADPH + H+ + (2E)-Octadecenoyl-CoA => Stearoyl-CoA. (2E)-Octadecenoyl-CoA + NADPH + H+ <=> Stearoyl-CoA + NADP+ (R07761, EC 1.3.1.93). Catalysed by very-long-chain enoyl-CoA reductase: 123024554, TECR (123035425).
* Stearoyl-CoA => Oleoyl-CoA. Stearoyl-CoA + 2 Ferrocytochrome b5 + Oxygen + 2 H+ <=> Oleoyl-CoA + 2 Ferricytochrome b5 + 2 H2O (R02222, EC 1.14.19.1). Catalysed by stearoyl-CoA desaturase (Delta-9 desaturase): SCD (123018293), SCD5 (123022922).
* Oleoyl-CoA => (9Z)-Octadecenoic acid. Oleoyl-CoA + H2O <=> CoA + (9Z)-Octadecenoic acid (R08176, EC 3.1.2.2). Catalysed by acyl-coenzyme A thioesterase 1/2/4: 123026473, 123026797; acyl-coenzyme A thioesterase 7: ACOT7.
* Linoleoyl-CoA => gamma-Linolenoyl-CoA. Linoleoyl-CoA + 2 Ferrocytochrome b5 + Oxygen + 2 H+ <=> gamma-Linolenoyl-CoA + 2 Ferricytochrome b5 + 2 H2O (R03814, EC 1.14.19.3). Catalysed by acyl-CoA 6-desaturase (Delta-6 desaturase): 123021211.
* gamma-Linolenoyl-CoA => (6Z,9Z,12Z)-Octadecatrienoic acid. gamma-Linolenoyl-CoA + H2O <=> CoA + (6Z,9Z,12Z)-Octadecatrienoic acid (R08181, EC 3.1.2.2). Catalysed by acyl-coenzyme A thioesterase 1/2/4: 123026473, 123026797; acyl-coenzyme A thioesterase 7: ACOT7.
* Linoleoyl-CoA => Linoleate. Linoleoyl-CoA + H2O <=> CoA + Linoleate (R08177, EC 3.1.2.2). Catalysed by acyl-coenzyme A thioesterase 1/2/4: 123026473, 123026797; acyl-coenzyme A thioesterase 7: ACOT7.
* (9Z,12Z,15Z)-Octadecatrienoyl-CoA => (6Z,9Z,12Z,15Z)-Octadecatetraenoyl-CoA. (9Z,12Z,15Z)-Octadecatrienoyl-CoA + 2 Ferrocytochrome b5 + Oxygen + 2 H+ <=> (6Z,9Z,12Z,15Z)-Octadecatetraenoyl-CoA + 2 Ferricytochrome b5 + 2 H2O (R07933, EC 1.14.19.3). Catalysed by acyl-CoA 6-desaturase (Delta-6 desaturase): 123021211.
* (9Z,12Z,15Z)-Octadecatrienoyl-CoA => (9Z,12Z,15Z)-Octadecatrienoic acid. (9Z,12Z,15Z)-Octadecatrienoyl-CoA + H2O <=> CoA + (9Z,12Z,15Z)-Octadecatrienoic acid (R08178, EC 3.1.2.2). Catalysed by acyl-coenzyme A thioesterase 1/2/4: 123026473, 123026797; acyl-coenzyme A thioesterase 7: ACOT7.
* Oleoyl-CoA => (6Z,9Z)-Octadecadienoyl-CoA. Oleoyl-CoA + 2 Ferrocytochrome b5 + Oxygen + 2 H+ <=> (6Z,9Z)-Octadecadienoyl-CoA + 2 Ferricytochrome b5 + 2 H2O (R12167, EC 1.14.19.3). Catalysed by acyl-CoA 6-desaturase (Delta-6 desaturase): 123021211.
* Stearoyl-CoA => Octadecanoic acid. Stearoyl-CoA + H2O <=> CoA + Octadecanoic acid (R08174, EC 3.1.2.2). Catalysed by acyl-coenzyme A thioesterase 1/2/4: 123026473, 123026797; acyl-coenzyme A thioesterase 7: ACOT7.
* Eicosanoyl-CoA => Icosanoic acid. Eicosanoyl-CoA + H2O <=> CoA + Icosanoic acid (R08175, EC 3.1.2.2). Catalysed by acyl-coenzyme A thioesterase 1/2/4: 123026473, 123026797.
* (9Z,12Z,15Z,18Z,21Z)-Tetracosapentaenoyl-CoA => (6Z,9Z,12Z,15Z,18Z,21Z)-Tetracosahexaenoyl-CoA. (9Z,12Z,15Z,18Z,21Z)-Tetracosapentaenoyl-CoA + 2 Ferrocytochrome b5 + Oxygen + 2 H+ <=> (6Z,9Z,12Z,15Z,18Z,21Z)-Tetracosahexaenoyl-CoA + 2 Ferricytochrome b5 + 2 H2O (R11110, EC 1.14.19.3). Catalysed by acyl-CoA 6-desaturase (Delta-6 desaturase): 123021211.
* (9Z,12Z,15Z,18Z)-Tetracosatetraenoyl-CoA => (6Z,9Z,12Z,15Z,18Z)-Tetracosapentaenoyl-CoA. (9Z,12Z,15Z,18Z)-Tetracosatetraenoyl-CoA + 2 Ferrocytochrome b5 + Oxygen + 2 H+ <=> (6Z,9Z,12Z,15Z,18Z)-Tetracosapentaenoyl-CoA + 2 Ferricytochrome b5 + 2 H2O (R11111, EC 1.14.19.3). Catalysed by acyl-CoA 6-desaturase (Delta-6 desaturase): 123021211.
* Icosenoyl-CoA => (8Z,11Z)-Icosadienoyl-CoA. Icosenoyl-CoA + 2 Ferrocytochrome b5 + Oxygen + 2 H+ <=> (8Z,11Z)-Icosadienoyl-CoA + 2 Ferricytochrome b5 + 2 H2O (R12168, EC 1.14.19.3). Catalysed by acyl-CoA 6-desaturase (Delta-6 desaturase): 123021211.
* (8Z,11Z)-Icosadienoyl-CoA => (5Z,8Z,11Z)-Icosatrienoyl-CoA. (8Z,11Z)-Icosadienoyl-CoA + 2 Ferrocytochrome b5 + Oxygen + 2 H+ <=> (5Z,8Z,11Z)-Icosatrienoyl-CoA + 2 Ferricytochrome b5 + 2 H2O (R12169, EC 1.14.19.44). Catalysed by acyl-CoA (8-3)-desaturase (Delta-5 desaturase): 123021210, 123021212, 123021213, 123021347, 123021348.
* (11Z,14Z,17Z)-Icosatrienoyl-CoA => (8Z,11Z,14Z,17Z)-Icosatetraenoyl-CoA. (11Z,14Z,17Z)-Icosatrienoyl-CoA + 2 Ferrocytochrome b5 + Oxygen + 2 H+ <=> (8Z,11Z,14Z,17Z)-Icosatetraenoyl-CoA + 2 Ferricytochrome b5 + 2 H2O (R12170, EC 1.14.19.3). Catalysed by acyl-CoA 6-desaturase (Delta-6 desaturase): 123021211.
* (8Z,11Z,14Z,17Z)-Icosatetraenoyl-CoA => (5Z,8Z,11Z,14Z,17Z)-Icosapentaenoyl-CoA. (8Z,11Z,14Z,17Z)-Icosatetraenoyl-CoA + 2 Ferrocytochrome b5 + Oxygen + 2 H+ <=> (5Z,8Z,11Z,14Z,17Z)-Icosapentaenoyl-CoA + 2 Ferricytochrome b5 + 2 H2O (R11060, EC 1.14.19.44). Catalysed by acyl-CoA (8-3)-desaturase (Delta-5 desaturase): 123021210, 123021212, 123021213, 123021347, 123021348.
* (5Z,8Z,11Z,14Z,17Z)-Icosapentaenoyl-CoA => (5Z,8Z,11Z,14Z,17Z)-Icosapentaenoic acid. (5Z,8Z,11Z,14Z,17Z)-Icosapentaenoyl-CoA + H2O <=> CoA + (5Z,8Z,11Z,14Z,17Z)-Icosapentaenoic acid (R08179, EC 3.1.2.2). Catalysed by acyl-coenzyme A thioesterase 1/2/4: 123026473, 123026797.
* (11Z,14Z)-Icosadienoyl-CoA => 8,11,14-Eicosatrienoyl-CoA. (11Z,14Z)-Icosadienoyl-CoA + 2 Ferrocytochrome b5 + Oxygen + 2 H+ <=> 8,11,14-Eicosatrienoyl-CoA + 2 Ferricytochrome b5 + 2 H2O (R12171, EC 1.14.19.3). Catalysed by acyl-CoA 6-desaturase (Delta-6 desaturase): 123021211.
* 8,11,14-Eicosatrienoyl-CoA => Dihomo-gamma-linolenate. 8,11,14-Eicosatrienoyl-CoA + H2O <=> CoA + Dihomo-gamma-linolenate (R08182, EC 3.1.2.2). Catalysed by acyl-coenzyme A thioesterase 1/2/4: 123026473, 123026797.
* 8,11,14-Eicosatrienoyl-CoA => Arachidonyl-CoA. 8,11,14-Eicosatrienoyl-CoA + 2 Ferrocytochrome b5 + Oxygen + 2 H+ <=> Arachidonyl-CoA + 2 Ferricytochrome b5 + 2 H2O (R11059, EC 1.14.19.44). Catalysed by acyl-CoA (8-3)-desaturase (Delta-5 desaturase): 123021210, 123021212, 123021213, 123021347, 123021348.
* Arachidonyl-CoA => Arachidonate. Arachidonyl-CoA + H2O <=> CoA + Arachidonate (R08183, EC 3.1.2.2). Catalysed by acyl-coenzyme A thioesterase 1/2/4: 123026473, 123026797.
* Palmitoyl-CoA => Sapienoyl-CoA. Palmitoyl-CoA + 2 Ferrocytochrome b5 + Oxygen + 2 H+ <=> Sapienoyl-CoA + 2 Ferricytochrome b5 + 2 H2O (R12172, EC 1.14.19.3). Catalysed by acyl-CoA 6-desaturase (Delta-6 desaturase): 123021211.
* Palmitoyl-CoA => Palmitoleoyl-CoA. Palmitoyl-CoA + 2 Ferrocytochrome b5 + Oxygen + 2 H+ <=> Palmitoleoyl-CoA + 2 Ferricytochrome b5 + 2 H2O (R12173, EC 1.14.19.1). Catalysed by stearoyl-CoA desaturase (Delta-9 desaturase): SCD, SCD5.

[Other genes on the map]
* ELOVL1 (123029689): elongation of very long chain fatty acids protein 1 [K10247; EC 2.3.1.199]
* ELOVL2 (123036511): elongation of very long chain fatty acids protein 2 isoform X1 [K10205; EC 2.3.1.199]
* ELOVL4 (123019106): elongation of very long chain fatty acids protein 4 [K10249; EC 2.3.1.199]
* ELOVL5 (123019074): elongation of very long chain fatty acids protein 5 [K10244; EC 2.3.1.199]
* ELOVL7 (123031622): elongation of very long chain fatty acids protein 7 [K10250; EC 2.3.1.199]
* 123021162: acyl-coenzyme A amino acid N-acyltransferase 1-like [K00659; EC 2.3.1.65, 3.1.2.27, 3.1.2.2]
* 123021248: acyl-coenzyme A amino acid N-acyltransferase 2-like isoform X1 [K00659; EC 2.3.1.65, 3.1.2.27, 3.1.2.2]

[Modules complete in this genome]
* Fatty acid elongation in endoplasmic reticulum (M00415)
* beta-Oxidation, peroxisome, VLCFA (M00861)
